Vesicle trafficking > endocytic trafficking > Retromer-mediated protein recycling > Retromer complex > component VPS29
Oryza sativa ssp. indica, MapMan bin assignment (PLAZA 5.0)

Identifier: 22.4.2.1.2
Parent bin: Vesicle trafficking > endocytic trafficking > Retromer-mediated protein recycling > Retromer complex

Genes assigned to this bin (1):
- OsR498G0203375600.01
